Clusters of the STRING functional association network
Organism: Brachypodium distachyon
Each line gives the genes, then the name.

A0A0Q3H3R8, A0A0Q3K748, LOC100836659, A0A2K2CGY1, A0A2K2CHF9, A0A2K2CSC6, LOC100835654, I1GP21_BRADI, I1GP22_BRADI, I1GRN0_BRADI, I1GYR2_BRADI, I1H860_BRADI, I1HEX9_BRADI, I1HU83_BRADI, I1HUV1_BRADI, I1HW29_BRADI, I1I8G4_BRADI, I1IIN3_BRADI, I1IRQ2_BRADI, I1IY66_BRADI, I1IZL8_BRADI -> Glycoside hydrolase family 1
A0A0Q3H3R8, A0A0Q3K748, LOC100836659, A0A2K2CGY1, A0A2K2CHF9, A0A2K2CSC6, I1GP22_BRADI, I1GRN0_BRADI, I1GYR2_BRADI, I1HU83_BRADI, I1HUV1_BRADI, I1I8G4_BRADI, I1IIN3_BRADI, I1IRQ2_BRADI, I1IY66_BRADI, I1IZL8_BRADI -> Glycoside hydrolase family 1
A0A0Q3H3R8, A0A0Q3K748, A0A2K2CGY1, A0A2K2CHF9, A0A2K2CSC6, I1GP22_BRADI, I1HUV1_BRADI, I1IIN3_BRADI, I1IRQ2_BRADI, I1IZL8_BRADI -> Glycosyl hydrolases family 1, N-terminal conserved site
A0A0Q3K748, A0A2K2CGY1, A0A2K2CHF9, A0A2K2CSC6, I1GP22_BRADI -> Glycosyl hydrolases family 1, N-terminal conserved site
LOC100836659, I1GRN0_BRADI, I1HU83_BRADI, I1I8G4_BRADI, I1IY66_BRADI -> Scopolin beta-glucosidase activity
I1H5B4_BRADI, I1HLL7_BRADI, I1HUV5_BRADI, I1IM79_BRADI, I1J2P1_BRADI -> Heparan-alpha-glucosaminide N-acetyltransferase, catalytic domain, and Alpha-N-acetylglucosaminidase
A0A0Q3FJP6, A0A0Q3FNW8, A0A0Q3M5R6, A0A2K2D3G3, A0A2K2D7P4, A0A2K2DIZ0 -> Scopolin beta-glucosidase activity
A0A0Q3JZF5, I1H5J0_BRADI, I1HNM7_BRADI, I1I8Q0_BRADI, I1IBI1_BRADI -> Nuclear cap binding complex
A0A0Q3E240, A0A0Q3FDI6, LOC100843804, A0A0Q3K1I6, LOC100842495, A0A0Q3MA05, A0A0Q3SAH6, A0A2K2CYE1, LOC104583375, A0A2K2DPG6, A0A2K2DU15, I1GMG7_BRADI, I1GP48_BRADI, I1GPX4_BRADI, I1GQ50_BRADI, I1GQK0_BRADI, I1GU17_BRADI, I1GXT5_BRADI, I1GZF7_BRADI, I1H3L6_BRADI, I1H436_BRADI, I1H4B9_BRADI, I1H5S0_BRADI, I1HDK8_BRADI, I1HDZ3_BRADI, I1HRH9_BRADI, I1HXU0_BRADI, I1I1C6_BRADI, I1I2I4_BRADI, I1I3N1_BRADI, I1I5R1_BRADI, I1I8A7_BRADI, I1IBE1_BRADI, I1IEE0_BRADI, I1IEE1_BRADI, I1IL97_BRADI, I1IR68_BRADI, I1IVX9_BRADI, I1IWM8_BRADI, I1IXF2_BRADI -> Mixed, incl. Nonaspanin (TM9SF), and Lung seven transmembrane receptor
A0A0Q3FDI6, LOC100843804, A0A0Q3K1I6, LOC100842495, A0A0Q3MA05, A0A0Q3SAH6, A0A2K2CYE1, A0A2K2DPG6, A0A2K2DU15, I1GPX4_BRADI, I1GQ50_BRADI, I1GQK0_BRADI, I1GU17_BRADI, I1H4B9_BRADI, I1H5S0_BRADI, I1HDK8_BRADI, I1HDZ3_BRADI, I1HRH9_BRADI, I1HXU0_BRADI, I1I1C6_BRADI, I1I2I4_BRADI, I1I3N1_BRADI, I1I5R1_BRADI, I1I8A7_BRADI, I1IBE1_BRADI, I1IEE0_BRADI, I1IEE1_BRADI, I1IL97_BRADI, I1IVX9_BRADI, I1IWM8_BRADI -> Mixed, incl. Nonaspanin (TM9SF), and Lung seven transmembrane receptor
A0A0Q3FDI6, LOC100843804, A0A0Q3MA05, A0A2K2CYE1, A0A2K2DPG6, A0A2K2DU15, I1GPX4_BRADI, I1GQK0_BRADI, I1H4B9_BRADI, I1H5S0_BRADI, I1HRH9_BRADI, I1HXU0_BRADI, I1I1C6_BRADI, I1I2I4_BRADI, I1I3N1_BRADI, I1I5R1_BRADI, I1I8A7_BRADI, I1IBE1_BRADI, I1IEE0_BRADI, I1IEE1_BRADI, I1IL97_BRADI, I1IVX9_BRADI, I1IWM8_BRADI -> Mixed, incl. Nonaspanin (TM9SF), and Lung seven transmembrane receptor
A0A0Q3FDI6, LOC100843804, I1GPX4_BRADI, I1GQK0_BRADI, I1H4B9_BRADI, I1H5S0_BRADI, I1HXU0_BRADI, I1I3N1_BRADI, I1I5R1_BRADI, I1IL97_BRADI, I1IVX9_BRADI, I1IWM8_BRADI -> Mixed, incl. Lung seven transmembrane receptor, and Bifunctional nuclease domain
I1H5S0_BRADI, I1I5R1_BRADI, I1IL97_BRADI, I1IVX9_BRADI, I1IWM8_BRADI -> Phospholipid methyltransferase , and Lung seven transmembrane receptor
A0A0Q3MA05, A0A2K2CYE1, I1HRH9_BRADI, I1I2I4_BRADI, I1IBE1_BRADI, I1IEE0_BRADI, I1IEE1_BRADI -> Nonaspanin (TM9SF), and Glycoside hydrolase, family 5, conserved site
A0A0Q3K1I6, LOC100842495, I1GU17_BRADI, I1HDK8_BRADI, I1HDZ3_BRADI -> Tepsin, ENTH/VHS domain, and GPCR-chaperone
A0A0Q3E240, LOC104583375, I1GMG7_BRADI, I1GP48_BRADI, I1GXT5_BRADI, I1GZF7_BRADI, I1H3L6_BRADI, I1H436_BRADI, I1IR68_BRADI, I1IXF2_BRADI -> Mixed, incl. Fasciclin-like arabinogalactan protein 15/16/17/18, and Probable O-methyltransferase UstE-like
A0A0Q3E240, I1GP48_BRADI, I1GXT5_BRADI, I1H436_BRADI, I1IXF2_BRADI -> Mixed, incl. Probable O-methyltransferase UstE-like, and Methyltransferase domain
A0A0Q3GHG4, A0A0Q3GPH0, A0A2K2DC68, LOC100828438, LOC100837845, C3SA89_BRADI, I1GLV0_BRADI, I1GP09_BRADI, I1GU88_BRADI, I1GZQ5_BRADI, I1HFH3_BRADI, I1HTD3_BRADI, I1HWL1_BRADI, I1I0C2_BRADI, I1I6E4_BRADI, I1IBT8_BRADI, I1IF08_BRADI, I1IFR0_BRADI, I1IZS8_BRADI -> Mixed, incl. Exon-exon junction complex, and Acinus, RNA recognition motif
LOC100822364, A0A0Q3F779, A0A0Q3F879, LOC100835932, LOC100835625, LOC100823209, LOC100825467, LOC100827867, A0A0Q3JAJ4, LOC100821643, LOC100842637, LOC100825734, A0A0Q3QFF0, A0A0Q3QLC3, LOC100827568, LOC100829233, LOC100841508, LOC100824878, LOC100821986, A0A2K2CT78, A0A2K2CWH2, A0A2K2CZA0, A0A2K2DBK3, A0A2K2DEB1, A0A2K2DED5, A0A2K2DFX3, LOC100841816, A0A2K2DNC3, A0A2K2DQC4, A0A2K2DQC6, A0A2K2DTN0, A0A2K2DTP2, I1GN65_BRADI, I1GPL8_BRADI, I1GQS8_BRADI, I1H0T8_BRADI, I1H5V4_BRADI, I1HEQ2_BRADI, I1HF85_BRADI, I1HGV1_BRADI, I1HK45_BRADI, I1HQN0_BRADI, I1HQN3_BRADI, I1HR38_BRADI, I1HRZ5_BRADI, I1HUG5_BRADI, I1HUY9_BRADI, I1HVT9_BRADI, I1HW18_BRADI, I1HY59_BRADI, I1I1C1_BRADI, I1IG46_BRADI, I1INJ1_BRADI, I1IW97_BRADI, I1IWA0_BRADI, I1J2G2_BRADI -> ABC transporter transmembrane region, and E3 ubiquitin-protein ligase RNF5/RNF185-like
A0A0Q3F779, A0A0Q3F879, LOC100835932, LOC100835625, LOC100823209, LOC100825467, LOC100827867, A0A0Q3JAJ4, LOC100821643, LOC100842637, LOC100825734, A0A0Q3QFF0, A0A0Q3QLC3, LOC100827568, LOC100829233, LOC100841508, LOC100824878, LOC100821986, A0A2K2CT78, A0A2K2CWH2, A0A2K2DBK3, A0A2K2DEB1, A0A2K2DED5, A0A2K2DFX3, LOC100841816, A0A2K2DNC3, A0A2K2DQC4, A0A2K2DQC6, A0A2K2DTN0, A0A2K2DTP2, I1GN65_BRADI, I1GPL8_BRADI, I1GQS8_BRADI, I1H5V4_BRADI, I1HEQ2_BRADI, I1HF85_BRADI, I1HGV1_BRADI, I1HQN0_BRADI, I1HQN3_BRADI, I1HR38_BRADI, I1HRZ5_BRADI, I1HUG5_BRADI, I1HVT9_BRADI, I1HW18_BRADI, I1HY59_BRADI, I1I1C1_BRADI, I1IG46_BRADI, I1INJ1_BRADI, I1IW97_BRADI, I1IWA0_BRADI, I1J2G2_BRADI -> ABC transporter transmembrane region, and E3 ubiquitin-protein ligase RNF5/RNF185-like
A0A0Q3F779, A0A0Q3F879, LOC100835932, LOC100835625, LOC100823209, LOC100825467, LOC100827867, A0A0Q3JAJ4, LOC100842637, LOC100825734, A0A0Q3QFF0, A0A0Q3QLC3, LOC100827568, LOC100824878, LOC100821986, A0A2K2CT78, A0A2K2CWH2, A0A2K2DBK3, A0A2K2DEB1, A0A2K2DED5, A0A2K2DFX3, A0A2K2DNC3, A0A2K2DQC4, A0A2K2DQC6, A0A2K2DTN0, A0A2K2DTP2, I1GN65_BRADI, I1GPL8_BRADI, I1GQS8_BRADI, I1H5V4_BRADI, I1HEQ2_BRADI, I1HF85_BRADI, I1HGV1_BRADI, I1HQN0_BRADI, I1HQN3_BRADI, I1HR38_BRADI, I1HRZ5_BRADI, I1HUG5_BRADI, I1HVT9_BRADI, I1HW18_BRADI, I1HY59_BRADI, I1I1C1_BRADI, I1IG46_BRADI, I1INJ1_BRADI, I1IW97_BRADI, I1IWA0_BRADI -> ABC transporter transmembrane region, and E3 ubiquitin-protein ligase RNF5/RNF185-like
A0A2K2DC68, LOC100837845, I1GLV0_BRADI, I1HFH3_BRADI, I1I0C2_BRADI, I1IFR0_BRADI -> RNA-binding motif protein 8, and Exon-exon junction complex
A0A0Q3F879, LOC100835932, LOC100835625, LOC100825467, LOC100842637, A0A0Q3QLC3, LOC100827568, LOC100824878, LOC100821986, A0A2K2CT78, A0A2K2CWH2, A0A2K2DBK3, A0A2K2DEB1, A0A2K2DED5, A0A2K2DFX3, A0A2K2DNC3, A0A2K2DQC4, A0A2K2DQC6, A0A2K2DTP2, I1GN65_BRADI, I1H5V4_BRADI, I1HEQ2_BRADI, I1HF85_BRADI, I1HGV1_BRADI, I1HQN3_BRADI, I1HR38_BRADI, I1HUG5_BRADI, I1HVT9_BRADI, I1IG46_BRADI -> ABC transporter transmembrane region
A0A0Q3F879, LOC100835932, LOC100825467, LOC100842637, A0A0Q3QLC3, LOC100824878, LOC100821986, A0A2K2CT78, A0A2K2CWH2, A0A2K2DBK3, A0A2K2DEB1, A0A2K2DED5, A0A2K2DFX3, A0A2K2DQC4, A0A2K2DQC6, A0A2K2DTP2, I1GN65_BRADI, I1H5V4_BRADI, I1HGV1_BRADI, I1HQN3_BRADI, I1HR38_BRADI, I1HUG5_BRADI, I1HVT9_BRADI, I1IG46_BRADI -> ABC transporter transmembrane region
A0A0Q3F879, LOC100825467, A0A0Q3QLC3, LOC100824878, LOC100821986, A0A2K2CWH2, A0A2K2DBK3, A0A2K2DQC4, A0A2K2DQC6, A0A2K2DTP2, I1GN65_BRADI, I1H5V4_BRADI, I1HGV1_BRADI, I1HR38_BRADI, I1HUG5_BRADI, I1HVT9_BRADI -> Type 1 protein exporter, and ABC transporter C family, six-transmembrane helical domain 1
LOC100825467, LOC100824878, A0A2K2DQC4, A0A2K2DQC6, I1GN65_BRADI, I1H5V4_BRADI, I1HGV1_BRADI, I1HR38_BRADI, I1HUG5_BRADI, I1HVT9_BRADI -> Type 1 protein exporter
LOC100825467, LOC100824878, I1GN65_BRADI, I1H5V4_BRADI, I1HUG5_BRADI -> Mitochondrial ABC transporters, and Type 1 protein exporter
LOC100842637, A0A2K2DEB1, A0A2K2DED5, A0A2K2DFX3, I1HQN3_BRADI -> ABC transporter C family, six-transmembrane helical domain 2, and ABC transporters
A0A0Q3F779, LOC100823209, LOC100827867, A0A0Q3JAJ4, LOC100825734, A0A0Q3QFF0, A0A2K2DTN0, I1GPL8_BRADI, I1GQS8_BRADI, I1HRZ5_BRADI, I1HW18_BRADI, I1HY59_BRADI, I1I1C1_BRADI, I1INJ1_BRADI, I1IW97_BRADI, I1IWA0_BRADI -> E3 ubiquitin-protein ligase RNF5/RNF185-like, and ABC transporter C family, six-transmembrane helical domain 2
A0A0Q3F779, LOC100823209, LOC100827867, A0A0Q3JAJ4, LOC100825734, A0A0Q3QFF0, I1GQS8_BRADI, I1HRZ5_BRADI, I1HY59_BRADI, I1I1C1_BRADI, I1IW97_BRADI -> E3 ubiquitin-protein ligase RNF5/RNF185-like, and ABC transporter C family, six-transmembrane helical domain 2
A0A0Q3F779, LOC100825734, A0A0Q3QFF0, I1GQS8_BRADI, I1I1C1_BRADI -> E3 ubiquitin-protein ligase RNF5/RNF185-like
A0A2K2DTN0, I1GPL8_BRADI, I1HW18_BRADI, I1INJ1_BRADI, I1IWA0_BRADI -> Methyl jasmonate esterase activity, and ABC transporter C family, six-transmembrane helical domain 2
LOC100821643, LOC100829233, LOC100841508, LOC100841816, I1J2G2_BRADI -> ABC transporters
LOC104584801, LOC100829414, LOC100831401, LOC100841443, A0A2K2DPZ5, I1HKU2_BRADI, I1IE04_BRADI, I1IIP5_BRADI, I1IQZ2_BRADI, I1IVV2_BRADI -> ABC transporters in lipid homeostasis, and ABC transporter A
LOC100829414, LOC100831401, A0A2K2DPZ5, I1HKU2_BRADI, I1IIP5_BRADI -> Efflux transmembrane transporter activity, and ABC transporters in lipid homeostasis
LOC100829516, I1GWJ3_BRADI, I1H5N0_BRADI, I1H634_BRADI, I1HDX2_BRADI, I1HJL9_BRADI, I1HMG3_BRADI, I1HS27_BRADI, I1HSH9_BRADI, I1IDQ8_BRADI, I1ISX5_BRADI, I1J0E0_BRADI -> Mixed, incl. Mce/MlaD, and UDP-glucose transmembrane transporter activity
LOC100829516, I1H5N0_BRADI, I1HDX2_BRADI, I1ISX5_BRADI, I1J0E0_BRADI -> Mce/MlaD, and ATPase dependent transmembrane transport complex
LOC100825682, I1GUQ6_BRADI, I1H9J9_BRADI, I1HBI2_BRADI, I1HV80_BRADI, I1I6J6_BRADI -> Mixed, incl. CSC1/OSCA1-like, 7TM region, and Complex1_LYR-like
A0A0Q3K1Z0, LOC100840481, LOC100830004, A0A2K2D350, I1HUB3_BRADI, I1I859_BRADI -> Mixed, incl. Tetrapeptide transporter, OPT1/isp4, and NRT1/PTR family
LOC100842952, LOC106866091, LOC100822947, LOC100822017, LOC100833350, LOC100834046, LOC104583106, I1HJ41_BRADI, I1I6K3_BRADI, I1ICW1_BRADI -> Mixed, incl. Dipeptide transport, and Nitrate transporter
